Pathway: Tryptophan metabolism - Agromyces intestinalis
KEGG pathway ail00380
Organism: Agromyces intestinalis (Prokaryotes > Bacteria > Actinomycetota > Agromyces)
Genes are placed on KEGG's reference pathway by orthology. The organism may not use every step.
Only part of this genome's gene assignments is listed here.
Class: Metabolism > Amino acid metabolism

## Reactions
* (Indol-3-yl)acetamide => Indole-3-acetate. (Indol-3-yl)acetamide + H2O <=> Indole-3-acetate + Ammonia (R03096, EC 3.5.1.4). Catalysed by amidase: FLP10_03700.
* 2-Oxoadipate => Glutaryl-CoA. 2-Oxoadipate + CoA + NAD+ <=> Glutaryl-CoA + CO2 + NADH + H+ (R01933, EC 1.2.1.-). Catalysed by dihydrolipoyl dehydrogenase: lpdA (FLP10_00380), lpdA (FLP10_10320).
* Glutaryl-CoA => Crotonoyl-CoA. Glutaryl-CoA + Electron-transferring flavoprotein <=> Crotonoyl-CoA + Reduced electron-transferring flavoprotein + CO2 (R02488, EC 1.3.8.6). Catalysed by glutaryl-CoA dehydrogenase: FLP10_05975.
